Organism: Rarobacter incanus. Proteins placed by automatic annotation (unreviewed entries).

Sub-pathway: L-seryl-tRNA(Sec) from L-serine and tRNA(Sec)
Step 1 of 1: serine--tRNA ligase (EC 6.1.1.11). Genes: serS (FB389_1225, A0A542SPM3)
  tRNA(Ser) + L-serine + ATP = L-seryl-tRNA(Ser) + AMP + diphosphate + H(+) [RHEA:12292]
  tRNA(Sec) + L-serine + ATP = L-seryl-tRNA(Sec) + AMP + diphosphate + H(+) [RHEA:42580]

Pathway: selenocysteinyl-tRNA(Sec) biosynthesis (aminoacyl-trna biosynthesis) in Rarobacter incanus.
